# Protein biosynthesis > translation initiation > Pre-Initiation Complex (PIC) module > eIF1 PIC assembly factor activity > assembly factor (eIF1)

Organism: Salvia bowleyana
Source: MapMan bin assignment (PLAZA 5.0)

Genes assigned to this bin (1):
- SalBow8G4093

Identifier: 17.4.1.1.1
Parent bin: Protein biosynthesis > translation initiation > Pre-Initiation Complex (PIC) module > eIF1 PIC assembly factor activity
